Organism: Paenibacillus rhizovicinus. Proteins placed by automatic annotation (unreviewed entries).

Sub-pathway: ppGpp from GTP
Step 1 of 2: GTP diphosphokinase (EC 2.7.6.5). Genes: GZH47_27690 (A0A6C0P6Q7)
  GTP + ATP = guanosine 3'-diphosphate 5'-triphosphate + AMP [RHEA:22088]

Not placed at a step:
Other members. Genes: GZH47_27910 (A0A6C0P6V3), GZH47_25720 (A0A6C0P9N6)

Pathway: ppGpp biosynthesis (purine metabolism) in Paenibacillus rhizovicinus.
